Organism: Brassica oleracea
Source: MapMan bin assignment (PLAZA 5.0)

Phosphocholine phosphatase (7):
BolC8t51915H BolC5t30311H BolC2t09097H BolC8t49448H BolC1t00953H BolC1t00956H BolC6t39763H

Kinase (4):
BolC6t36331H, BolC6t39624H, BolC6t39877H, BolC9t56572H

MapMan bin: Lipid metabolism > glycerolipid biosynthesis > phosphatidylcholine > choline homeostasis
Identifier: 5.2.5.5
Parent bin: Lipid metabolism > glycerolipid biosynthesis > phosphatidylcholine
Child terms with annotated genes: Lipid metabolism > glycerolipid biosynthesis > phosphatidylcholine > choline homeostasis > phosphocholine phosphatase (7); Lipid metabolism > glycerolipid biosynthesis > phosphatidylcholine > choline homeostasis > choline kinase (4)
